# Rps6ka5
Organism: Rattus norvegicus (translated from human by orthology)
Modification: phosphorylation
Evidence: text mining, prediction, high-throughput screens or automatic expansion of pathway diagrams; not curated as such by hand; the effect may be indirect

Proteins and sites reported downstream:
1. Atf2: Thr53 [REACH; PMID 15192015]
2. Camkk1: Thr108 [PhosphoNetworks]
3. Eif4h: Ser21 [PhosphoNetworks]
4. Klhl25: Ser14 [PhosphoNetworks]
5. L1cam: Ser1154 [Reactome]
6. Mdm4: Thr366 [PhosphoNetworks]
7. Ppp2r5d: Ser593 [PhosphoNetworks]
8. Prkaca: Ser339 [PhosphoNetworks]
9. Prkcd: Thr218 [PhosphoNetworks]; Ser299 [PhosphoNetworks]; Ser504 [PhosphoNetworks]; Ser643 [PhosphoNetworks]
10. Rela: Ser535 [REACH; PMID 23862017]